Pathway: Ribosome - Rhodococcus rhodochrous
KEGG pathway rrt03010
Organism: Rhodococcus rhodochrous (Prokaryotes > Bacteria > Actinomycetota > Rhodococcus)
Genes are placed on KEGG's reference pathway by orthology. The organism may not use every step.
Class: Genetic Information Processing > Translation

Genes
  rplA (4535765_03631): large subunit ribosomal protein L1 [K02863]
  rplJ (4535765_03630): large subunit ribosomal protein L10 [K02864]
  rplK (4535765_03632): large subunit ribosomal protein L11 [K02867]
  rplN (4535765_03526): large subunit ribosomal protein L14 [K02874]
  rplO (4535765_03517): large subunit ribosomal protein L15 [K02876]
  rplP (4535765_03529): large subunit ribosomal protein L16 [K02878]
  rplQ (4535765_03506): large subunit ribosomal protein L17 [K02879]
  rplR (4535765_03520): large subunit ribosomal protein L18 [K02881]
  rplT (4535765_02786): large subunit ribosomal protein L20 [K02887]
  rplU (4535765_01865): large subunit ribosomal protein L21 [K02888]
  rplV (4535765_03531): large subunit ribosomal protein L22 [K02890]
  rplW (4535765_03534): large subunit ribosomal protein L23 [K02892]
  rplX (4535765_03525): large subunit ribosomal protein L24 [K02895]
  rplY (4535765_01112): large subunit ribosomal protein L25 [K02897]
  rpmA (4535765_01866): large subunit ribosomal protein L27 [K02899]
  RpmB (4535765_01883): large subunit ribosomal protein L28 [K02902]
  rpmC (4535765_03528): large subunit ribosomal protein L29 [K02904]
  rplC (4535765_03536): large subunit ribosomal protein L3 [K02906]
  rpmD (4535765_03518): large subunit ribosomal protein L30 [K02907]
  rpmE (4535765_01684): large subunit ribosomal protein L31 [K02909]
  rpmF1 (4535765_01891): large subunit ribosomal protein L32 [K02911]
  rpmG (4535765_03638): large subunit ribosomal protein L33 [K02913]
  rpmI (4535765_02787): large subunit ribosomal protein L35 [K02916]
  rpmJ (4535765_03511): large subunit ribosomal protein L36 [K02919]
  rplD (4535765_03535): large subunit ribosomal protein L4 [K02926]
  rplE (4535765_03524): large subunit ribosomal protein L5 [K02931]
  rplF (4535765_03521): large subunit ribosomal protein L6 [K02933]
  rplL (4535765_03629): large subunit ribosomal protein L7/L12 [K02935]
  rplI (4535765_04829): large subunit ribosomal protein L9 [K02939]
  rpsA (4535765_02818): small subunit ribosomal protein S1 [K02945]
  rpsK (4535765_03509): small subunit ribosomal protein S11 [K02948]
  rpsL (4535765_03598): small subunit ribosomal protein S12 [K02950]
  rpsM (4535765_03510): small subunit ribosomal protein S13 [K02952]
  rpsN1 (4535765_03523): small subunit ribosomal protein S14 [K02954]
  rpsO (4535765_01983): small subunit ribosomal protein S15 [K02956]
  rpsP (4535765_01907): small subunit ribosomal protein S16 [K02959]
  rpsQ (4535765_03527): small subunit ribosomal protein S17 [K02961]
  rpsR1 (4535765_01054): small subunit ribosomal protein S18 [K02963]
  rpsR (4535765_04830): small subunit ribosomal protein S18 [K02963]
  rpsS (4535765_03532): small subunit ribosomal protein S19 [K02965]
  rpsB (4535765_01928): small subunit ribosomal protein S2 [K02967]
  rpsC (4535765_03530): small subunit ribosomal protein S3 [K02982]
  rpsD (4535765_03508): small subunit ribosomal protein S4 [K02986]
  rpsE (4535765_03519): small subunit ribosomal protein S5 [K02988]
  rpsF (4535765_04832): small subunit ribosomal protein S6 [K02990]
  rpsG (4535765_03597): small subunit ribosomal protein S7 [K02992]
  rpsH (4535765_03522): small subunit ribosomal protein S8 [K02994]
  rpsI (4535765_03490): small subunit ribosomal protein S9 [K02996]
